A KEGG organism pathway
Organism: Xanthomonas sacchari (Prokaryotes > Bacteria > other Gammaproteobacteria > Xanthomonas)
Projected from a reference pathway through KEGG orthologs, so not all of it need apply to this organism.

Reactions:
* 2-Hydroxy-2,4-pentadienoate => 4-Hydroxy-2-oxopentanoate. 2-Hydroxy-2,4-pentadienoate + H2O <=> 4-Hydroxy-2-oxopentanoate (R02601, EC 4.2.1.80). Catalysed by 2-keto-4-pentenoate hydratase: SB85_13000.
* Salicylate => Catechol. Salicylate + Oxygen + NADH + H+ <=> Catechol + CO2 + NAD+ + H2O (R00818, EC 1.14.13.1). Catalysed by salicylate hydroxylase: SB85_10110.

Compounds on the reference map, across all species:
Pyruvate; Acetyl-CoA; Acetaldehyde; Catechol; Anthranilate; Benzoate; 2-Hydroxy-2,4-pentadienoate; Salicylate; 2-Hydroxy-6-oxo-6-phenylhexa-2,4-dienoate; 4-Chlorobenzoate; 2-Hydroxymuconate; Biphenyl-2,3-diol; 4-Chlorophenylacetate; gamma-Oxalocrotonate; 2,2',3-Trihydroxybiphenyl; 4-Hydroxy-2-oxopentanoate; 1,1-Dichloro-2,2-bis(4-chlorophenyl)ethylene; DDT; 4-Chlorobiphenyl; cis-2,3-Dihydro-2,3-dihydroxy-4'-chlorobiphenyl; 2,3-Dihydroxy-4'-chlorobiphenyl; 2-Hydroxy-6-oxo-6-(4'-chlorophenyl)-hexa-2,4-dienoate; Biphenyl; cis-2,3-Dihydro-2,3-dihydroxybiphenyl; 1,1-Dichloro-2-(dihydroxy-4'-chlorophenyl)-2-(4'-chlorophenyl)ethylene; 6-Oxo-2-hydroxy-7-(4'-chlorophenyl)-3,8,8-trichloroocta-2E,4E,7E-trienoate; 2-(4'-Chlorophenyl)-3,3-dichloropropenoate; 2,3,7,8-Tetrachlorodibenzodioxin; Dibenzofuran; 2-Hydroxy-6-oxo-6-(2-hydroxyphenyl)-hexa-2,4-dienoate; Dibenzo-p-dioxin; 2,2',3-Trihydroxydiphenylether; 2-Hydroxy-6-oxo-6-(2-hydroxyphenoxy)-hexa-2,4-dienoate; Carbazole; 2'-Aminobiphenyl-2,3-diol; 2-Hydroxy-6-oxo-(2'-aminophenyl)-hexa-2,4-dienoate; 3,4,3',4'-Tetrachlorobiphenyl; 2-Hydroxy-3-chloropenta-2,4-dienoate; 3,3',4,4',5-Pentachlorobiphenyl; 1,2,3,7,8-Pentachlorodibenzodioxin; 1,2,3,4,7,8-Hexachlorodibenzodioxin; 1,2,3,6,7,8-Hexachlorodibenzodioxin; 1,2,3,7,8,9-Hexachlorodibenzodioxin; 1,2,3,4,6,7,8-Heptachlorodibenzodioxin; 2,3,7,8-Tetrachlorodibenzofuran; 1,2,3,7,8-Pentachlorodibenzofuran; 2,3,4,7,8-Pentachlorodibenzofuran; 1,2,3,4,7,8-Hexachlorodibenzofuran; 1,2,3,7,8,9-Hexachlorodibenzofuran; 1,2,3,6,7,8-Hexachlorodibenzofuran; 2,3,4,6,7,8-Hexachlorodibenzofuran; 1,2,3,4,6,7,8-Heptachlorodibenzofuran; 1,2,3,4,7,8,9-Heptachlorodibenzofuran; 1,2,3,4,6,7,8,9-Octachlorodibenzofuran; 3,4,4',5-Tetrachlorobiphenyl; 3,4,5,3',4',5'-Hexachlorobiphenyl; 2,3,4,3',4'-Pentachlorobiphenyl; 2,3,4,4',5-Pentachlorobiphenyl; 2,3',4,4',5-Pentachlorobiphenyl; 2,3',4,4',5'-Pentachlorobiphenyl; 2,3,3',4,4',5-Hexachlorobiphenyl; 2,3,3',4,4',5'-Hexachlorobiphenyl; 2,3',4,4',5,5'-Hexachlorobiphenyl; 2,3,3',4,4',5,5'-Heptachlorobiphenyl; 1,2,3,4,6,7,8,9-Octachlorodibenzo-p-dioxin; cis-3-[2,2-Dichloro-1-(4-chlorophenyl)vinyl]-6-chlorocyclohexa-3,5-diene-1,2-diol

Name of this pathway: Dioxin degradation - Xanthomonas sacchari
KEGG pathway xsa00621
Class: Metabolism > Xenobiotics biodegradation and metabolism

Dioxins and dioxin-like compounds, including PCDDs, PCDFs and PCBs, are persistent organic pollutants (POPs) that are resistant to environmental degradation. However, POPs can be degraded by certain microorganisms with acquisition of a novel set of enzymes, such as biphenyl degradation by Paraburkholderia xenovorans LB400 involving four novel enzymes encoded in operon-like structures. DDT, another POP, and carbazol are also known to be degraded in similar pathways.

Related pathways:
* Citrate cycle (TCA cycle); Tyrosine metabolism; Benzoate degradation; Fluorobenzoate degradation; Pyruvate metabolism; Aminobenzoate degradation
